A KEGG organism pathway
Organism: Spiroplasma tabanidicola (Prokaryotes > Bacteria > Mycoplasmatota > Spiroplasma)
The steps and any description are KEGG's general ones. This genome's genes are matched to them by orthology.
Only part of this genome's gene assignments is listed here.

Reactions
- Ascorbate => L-Ascorbate 6-phosphate. Protein N(pi)-phospho-L-histidine + Ascorbate <=> Protein histidine + L-Ascorbate 6-phosphate (R07671, EC 2.7.1.194). Catalysed by ascorbate PTS system EIIC component: STABA_v1c02560.

The pathway described above: Ascorbate and aldarate metabolism - Spiroplasma tabanidicola
KEGG pathway stab00053
Class: Metabolism > Carbohydrate metabolism
